# Solute transport > carrier-mediated transport > MFS superfamily > OCT family > nicotinate transporter (NiaP)

Organism: Eucalyptus grandis
Source: MapMan bin assignment (PLAZA 5.0)

Genes assigned to this bin (1):
- LOC104423287 (organic cation/carnitine transporter 7)

Identifier: 24.2.2.3.1
Parent bin: Solute transport > carrier-mediated transport > MFS superfamily > OCT family
